Organism: Thermoplasmatales archaeon BRNA1, genome GCA_000350305.1 (Thermoplasmatota); 3 of 4 orthologous groups of one pathway present.

- ProB, Glutamate 5-kinase (COG0263; EC 2.7.2.11): TALC_01467 (AGI48442.1, 374 aa)
  L-glutamate + ATP = L-glutamyl 5-phosphate + ADP
- ProA, Gamma-glutamyl phosphate reductase (COG0014; EC 1.2.1.41): TALC_01468 (AGI48443.1, 434 aa)
  L-glutamate 5-semialdehyde + phosphate + NADP(+) = L-glutamyl 5-phosphate + NADPH + H(+)
- ProC, Pyrroline-5-carboxylate reductase (COG0345; EC 1.5.1.2): TALC_00208 (AGI47222.1, 280 aa)
  (1) L-proline + NAD(+) = (S)-1-pyrroline-5-carboxylate + NADH + 2 H(+). (2) L-proline + NADP(+) = (S)-1-pyrroline-5-carboxylate + NADPH + 2 H(+)
Not found in this genome: OCDMu (COG2423)

Pathway or system: Proline biosynthesis.
